Organism: Legionella londiniensis. Proteins placed by automatic annotation (unreviewed entries).

Sub-pathway: ppGpp from GDP
Step 1 of 1: guanosine-3',5'-bis(diphosphate) 3'-diphosphatase (EC 3.1.7.2). Genes: spoT (Llon_0479, A0A0W0VRL8)
  guanosine 3',5'-bis(diphosphate) + H2O = GDP + diphosphate + H(+) [RHEA:14253]

Pathway: ppGpp biosynthesis (purine metabolism) in Legionella londiniensis.
